EMBL GEMs Halomonas cupida DSM 4740: Glycine and Serine Metabolism
Organism: Halomonas cupida DSM 4740
9 reactions and 11 genes.
The model file names no subsystems; reactions are grouped by the subsystem or pathway that their identifiers have in BiGG, VMH, KEGG or MetaCyc, so a group may be only a fragment of its pathway.

1. Alanine glyoxylate aminotransferase  irreversible (AGTi), EC 2.6.1.44
   L-Alanine + Glyoxylate <=> Glycine + Pyruvate  (cytosol)
   Genes: WP_073433905.1

2. Glycine hydroxymethyltransferase, reversible (GHMT2r), EC 2.1.2.1
   L-Serine + 5,6,7,8-Tetrahydrofolate <=> Glycine + H2O + 5,10-Methylenetetrahydrofolate  (cytosol)
   Genes: WP_073435089.1

3. D-serine dehydrogenase (DSERDHr)
   NADP+ + D-Serine <=> 2-Aminomalonate semialdehyde + H+ + NADPH  (cytosol)
   Genes: WP_073436310.1

4. L-serine dehydrogenase (LSERDHr), EC 1.1.1.276
   NADP+ + L-Serine <=> 2-Aminomalonate semialdehyde + H+ + NADPH  (cytosol)
   Genes: WP_073436310.1

5. Phosphoglycerate dehydrogenase (PGCD), EC 1.1.1.95
   3-Phospho-D-glycerate + NAD+ => 3-Phosphohydroxypyruvate + H+ + NADH  (cytosol)
   Genes: WP_073436074.1 or WP_073437233.1

6. Phosphoserine transaminase (PSERT), EC 2.6.1.52
   3-Phosphohydroxypyruvate + L-Glutamate => 2-Oxoglutarate + O-Phospho-L-serine  (cytosol)
   Genes: WP_073437262.1

7. Phosphoserine phosphatase (L-serine) (PSP_L), EC 3.1.3.3
   H2O + O-Phospho-L-serine => Phosphate + L-Serine  (cytosol)
   Genes: WP_073434803.1 or WP_073435084.1 or WP_073436434.1

8. L-serine deaminase (SERD_L), EC 4.3.1.19
   L-Serine => Ammonium + Pyruvate  (cytosol)
   Genes: WP_073433991.1 or WP_073435108.1

9. L-threonine dehydrogenase (THRD), EC 1.1.1.103
   NAD+ + L-Threonine => L-2-Amino-3-oxobutanoate + H+ + NADH  (cytosol)

Genes: WP_073433905.1, WP_073436310.1, WP_073435089.1, WP_073436074.1, WP_073437233.1, WP_073437262.1, WP_073434803.1, WP_073435084.1, WP_073436434.1, WP_073433991.1, WP_073435108.1